Organism: Cucumis sativus
Source: MapMan bin assignment (MapMan store resource 536)

Genes assigned to this bin (1):
- csav3_6g048740

MapMan bin: Protein biosynthesis > organelle machinery > mitochondrial ribosome biogenesis > large ribosomal subunit proteome > component uL4m
Identifier: 17.6.1.2.4
Parent bin: Protein biosynthesis > organelle machinery > mitochondrial ribosome biogenesis > large ribosomal subunit proteome
